RNA biosynthesis > RNA polymerase II-dependent transcription > transcription elongation > SPT4-SPT5 transcription elongation complex
Miscanthus sinensis, MapMan bin assignment (PLAZA 5.0)

Identifier: 15.3.5.3
Parent bin: RNA biosynthesis > RNA polymerase II-dependent transcription > transcription elongation
Child terms with annotated genes: RNA biosynthesis > RNA polymerase II-dependent transcription > transcription elongation > SPT4-SPT5 transcription elongation complex > component SPT4 (2); RNA biosynthesis > RNA polymerase II-dependent transcription > transcription elongation > SPT4-SPT5 transcription elongation complex > component SPT5 (4)

RNA biosynthesis > RNA polymerase II-dependent transcription > transcription elongation > SPT4-SPT5 transcription elongation complex > component SPT4 (2):
Misin04G362700, Misin03G338700

RNA biosynthesis > RNA polymerase II-dependent transcription > transcription elongation > SPT4-SPT5 transcription elongation complex > component SPT5 (4):
Misin07G506900 Misin19G084500 Misin08G294700 Misin18G088100
